A KEGG organism pathway
Organism: Aquidulcibacter paucihalophilus (Prokaryotes > Bacteria > Alphaproteobacteria > Aquidulcibacter)
Genes are placed on KEGG's reference pathway by orthology. The organism may not use every step.

Reaction sequence 1
1) UDP => dUDP. dUDP + Thioredoxin disulfide + H2O <=> Thioredoxin + UDP (R02018, EC 1.17.4.1). Catalysed by ribonucleoside-diphosphate reductase alpha chain: KB221_02890, KB221_09095; ribonucleoside-diphosphate reductase beta chain: KB221_02920.
2) dUDP <=> dUTP. ATP + dUDP <=> ADP + dUTP (R02331, EC 2.7.4.6). Catalysed by nucleoside-diphosphate kinase: ndk (KB221_09780).
3) dUTP => dUMP. dUTP + H2O <=> dUMP + Diphosphate (R02100, EC 3.6.1.23). Catalysed by dUTP diphosphatase: dut (KB221_01020).
4) dUMP => dTMP. dUMP + 5,10-Methylenetetrahydrofolate <=> Dihydrofolate + dTMP (R02101, EC 2.1.1.45). Catalysed by thymidylate synthase: KB221_08165.
5) dTMP => dTDP. ATP + dTMP <=> ADP + dTDP (R02094, EC 2.7.4.9). Catalysed by dTMP kinase: tmk (KB221_07545).
6) dTDP <=> dTTP. ATP + dTDP <=> ADP + dTTP (R02093, EC 2.7.4.6). Catalysed by nucleoside-diphosphate kinase: ndk.

Reaction sequence 2
1) UMP <=> UDP. ATP + UMP <=> ADP + UDP (R00158, EC 2.7.4.22). Catalysed by uridylate kinase: pyrH (KB221_06855).
2) UDP <=> UTP. ATP + UDP <=> ADP + UTP (R00156, EC 2.7.4.6). Catalysed by nucleoside-diphosphate kinase: ndk.
3) UTP => CTP. ATP + UTP + Ammonia <=> ADP + Orthophosphate + CTP (R00571, EC 6.3.4.2). Catalysed by CTP synthase: KB221_06990. Alternatively: ATP + UTP + L-Glutamine + H2O <=> ADP + Orthophosphate + CTP + L-Glutamate (R00573, EC 6.3.4.2). Catalysed by CTP synthase: KB221_06990.
4) CTP <=> CDP. ATP + CDP <=> ADP + CTP (R00570, EC 2.7.4.6). Catalysed by nucleoside-diphosphate kinase: ndk.

Reaction sequence 3
1) ADP => dADP. dADP + Thioredoxin disulfide + H2O <=> Thioredoxin + ADP (R02017, EC 1.17.4.1). Catalysed by ribonucleoside-diphosphate reductase alpha chain: KB221_02890, KB221_09095; ribonucleoside-diphosphate reductase beta chain: KB221_02920.
2) dADP => dATP. ATP + dADP <=> ADP + dATP (R01137, EC 2.7.4.6). Catalysed by nucleoside-diphosphate kinase: ndk.
3) New starting compound: GDP => dGDP. dGDP + Thioredoxin disulfide + H2O <=> GDP + Thioredoxin (R02019, EC 1.17.4.1). Catalysed by ribonucleoside-diphosphate reductase alpha chain: KB221_02890, KB221_09095; ribonucleoside-diphosphate reductase beta chain: KB221_02920.
4) dGDP => dGTP. ATP + dGDP <=> ADP + dGTP (R01857, EC 2.7.4.6). Catalysed by nucleoside-diphosphate kinase: ndk.
5) New starting compound: CDP => dCDP. dCDP + Thioredoxin disulfide + H2O <=> Thioredoxin + CDP (R02024, EC 1.17.4.1). Catalysed by ribonucleoside-diphosphate reductase alpha chain: KB221_02890, KB221_09095; ribonucleoside-diphosphate reductase beta chain: KB221_02920.
6) dCDP <=> dCTP. ATP + dCDP <=> ADP + dCTP (R02326, EC 2.7.4.6). Catalysed by nucleoside-diphosphate kinase: ndk.
7) New starting compound: UDP => dUDP. Reaction R02018 (KB221_02890, KB221_09095, KB221_02920), as in step 1 of reaction sequence 1.
8) dUDP <=> dUTP. Reaction R02331 (ndk), as in step 2 of reaction sequence 1.

Reaction sequence 4
1) L-Glutamine => Carbamoyl phosphate. 2 ATP + L-Glutamine + HCO3- + H2O <=> 2 ADP + Orthophosphate + L-Glutamate + Carbamoyl phosphate (R00575, EC 6.3.5.5). Catalysed by carbamoyl-phosphate synthase large subunit: carB (KB221_04135); carbamoyl-phosphate synthase small subunit: carA (KB221_04175).
2) Carbamoyl phosphate => N-Carbamoyl-L-aspartate. Carbamoyl phosphate + L-Aspartate <=> Orthophosphate + N-Carbamoyl-L-aspartate (R01397, EC 2.1.3.2). Catalysed by aspartate carbamoyltransferase catalytic subunit: KB221_09160.
3) N-Carbamoyl-L-aspartate <=> (S)-Dihydroorotate. (S)-Dihydroorotate + H2O <=> N-Carbamoyl-L-aspartate (R01993, EC 3.5.2.3). Catalysed by dihydroorotase: KB221_05435, pyrC (KB221_09165).
4) (S)-Dihydroorotate <=> Orotate. (S)-Dihydroorotate + Quinone <=> Orotate + Hydroquinone (R01868, EC 1.3.5.2). Catalysed by dihydroorotate dehydrogenase: KB221_14115.
5) Orotate + 5-Phospho-alpha-D-ribose 1-diphosphate <=> Orotidine 5'-phosphate. Orotidine 5'-phosphate + Diphosphate <=> Orotate + 5-Phospho-alpha-D-ribose 1-diphosphate (R01870, EC 2.4.2.10). Catalysed by orotate phosphoribosyltransferase: pyrE (KB221_08640).
6) Orotidine 5'-phosphate => UMP. Orotidine 5'-phosphate <=> UMP + CO2 (R00965, EC 4.1.1.23). Catalysed by orotidine-5'-phosphate decarboxylase: pyrF (KB221_01375).

Further reactions
  3-Oxopropanoate => 3-Hydroxypropanoate. 3-Hydroxypropanoate + NADP+ <=> 3-Oxopropanoate + NADPH + H+ (R09289, EC 1.1.1.-). Catalysed by 3-hydroxypropanoate dehydrogenase: KB221_14700.
  Uracil => UMP. UMP + Diphosphate <=> Uracil + 5-Phospho-alpha-D-ribose 1-diphosphate (R00966, EC 2.4.2.9). Catalysed by uracil phosphoribosyltransferase: upp (KB221_03965).
  UMP => Uridine. UMP + H2O <=> Uridine + Orthophosphate (R00963, EC 3.1.3.5). Catalysed by 5'/3'-nucleotidase: surE (KB221_09040).
  Uridine => UMP. ATP + Uridine <=> ADP + UMP (R00964, EC 2.7.1.48). Catalysed by uridine kinase: udk (KB221_05990).
  Uridine => UMP. UTP + Uridine <=> UDP + UMP (R00967). Catalysed by uridine kinase: udk.
  Uridine => UMP. GTP + Uridine <=> GDP + UMP (R00968, EC 2.7.1.48). Catalysed by uridine kinase: udk.
  Uridine => UMP. ITP + Uridine <=> IDP + UMP (R00970). Catalysed by uridine kinase: udk.
  Uridine => UMP. dGTP + Uridine <=> dGDP + UMP (R01880). Catalysed by uridine kinase: udk.
  Uridine => UMP. dTTP + Uridine <=> dTDP + UMP (R02097). Catalysed by uridine kinase: udk.
  Uridine => UMP. dCTP + Uridine <=> dCDP + UMP (R02327). Catalysed by uridine kinase: udk.
  Uridine => UMP. dUTP + Uridine <=> dUDP + UMP (R02332). Catalysed by uridine kinase: udk.
  dUMP => dUDP. ATP + dUMP <=> ADP + dUDP (R02098, EC 2.7.4.9). Catalysed by dTMP kinase: tmk.
  dUMP => Deoxyuridine. dUMP + H2O <=> Deoxyuridine + Orthophosphate (R02102, EC 3.1.3.5, 3.1.3.89). Catalysed by 5'/3'-nucleotidase: surE; 5'-nucleotidase: KB221_10635.
  dTMP => Thymidine. dTMP + H2O <=> Thymidine + Orthophosphate (R01569, EC 3.1.3.5, 3.1.3.89). Catalysed by 5'/3'-nucleotidase: surE; 5'-nucleotidase: KB221_10635.
  dTTP => dTMP. dTTP + H2O <=> dTMP + Diphosphate (R11323, EC 3.6.1.9, 3.6.1.-). Catalysed by nucleoside triphosphate diphosphatase: mazG (KB221_09530); nucleoside triphosphate pyrophosphatase: KB221_01145, KB221_11200.
  UTP => UMP. UTP + H2O <=> UMP + Diphosphate (R00662, EC 3.6.1.9, 3.6.1.-). Catalysed by nucleoside triphosphate diphosphatase: mazG; nucleoside triphosphate pyrophosphatase: KB221_01145, KB221_11200.
  CTP => CMP. CTP + H2O <=> CMP + Diphosphate (R00515, EC 3.6.1.9, 3.6.1.-). Catalysed by nucleoside triphosphate diphosphatase: mazG; nucleoside triphosphate pyrophosphatase: KB221_01145, KB221_11200.
  Cytidine => CMP. ATP + Cytidine <=> ADP + CMP (R00513, EC 2.7.1.48). Catalysed by uridine kinase: udk.
  CMP => Cytidine. CMP + H2O <=> Cytidine + Orthophosphate (R00511, EC 3.1.3.5). Catalysed by 5'/3'-nucleotidase: surE.
  Cytidine => CMP. UTP + Cytidine <=> UDP + CMP (R00516). Catalysed by uridine kinase: udk.
  CMP <=> CDP. ATP + CMP <=> ADP + CDP (R00512, EC 2.7.4.25). Catalysed by CMP/dCMP kinase: cmk (KB221_14365).
  dCMP => Deoxycytidine. dCMP + H2O <=> Deoxycytidine + Orthophosphate (R01664, EC 3.1.3.5, 3.1.3.89). Catalysed by 5'/3'-nucleotidase: surE; 5'-nucleotidase: KB221_10635.
  dCMP <=> dCDP. ATP + dCMP <=> ADP + dCDP (R01665, EC 2.7.4.25). Catalysed by CMP/dCMP kinase: cmk.
  2'-Deoxy-5-hydroxymethylcytidine-5'-diphosphate => 2'-Deoxy-5-hydroxymethylcytidine-5'-triphosphate. 2'-Deoxy-5-hydroxymethylcytidine-5'-diphosphate + ATP <=> 2'-Deoxy-5-hydroxymethylcytidine-5'-triphosphate + ADP (R00139, EC 2.7.4.6). Catalysed by nucleoside-diphosphate kinase: ndk.
  dCTP => dUTP. dCTP + H2O <=> dUTP + Ammonia (R02325, EC 3.5.4.13). Catalysed by dCTP deaminase: KB221_15015.
  Cytidine => CMP. GTP + Cytidine <=> GDP + CMP (R00517, EC 2.7.1.48). Catalysed by uridine kinase: udk.
  Cytidine => CMP. dATP + Cytidine <=> dADP + CMP (R01548). Catalysed by uridine kinase: udk.
  Cytidine => CMP. dGTP + Cytidine <=> dGDP + CMP (R02091). Catalysed by uridine kinase: udk.
  Cytidine => CMP. dCTP + Cytidine <=> dCDP + CMP (R02371). Catalysed by uridine kinase: udk.
  Cytidine => CMP. dUTP + Cytidine <=> dUDP + CMP (R02372). Catalysed by uridine kinase: udk.
  2',3'-Cyclic UMP => 3'-UMP. 2',3'-Cyclic UMP + H2O <=> 3'-UMP (R03538, EC 3.1.4.16). Catalysed by 2',3'-cyclic-nucleotide 2'-phosphodiesterase: KB221_04740.
  3'-UMP => Uridine. 3'-UMP + H2O <=> Uridine + Orthophosphate (R01877, EC 3.1.3.6). Catalysed by 5'/3'-nucleotidase: surE.
  2',3'-Cyclic CMP => 3'-CMP. 2',3'-Cyclic CMP + H2O <=> 3'-CMP (R03929, EC 3.1.4.16). Catalysed by 2',3'-cyclic-nucleotide 2'-phosphodiesterase: KB221_04740.
  3'-CMP => Cytidine. 3'-CMP + H2O <=> Cytidine + Orthophosphate (R02370, EC 3.1.3.6). Catalysed by 5'/3'-nucleotidase: surE.

This pathway is Pyrimidine metabolism - Aquidulcibacter paucihalophilus.
KEGG pathway apah00240
Class: Metabolism > Nucleotide metabolism

Modules complete in this genome
  Pyrimidine ribonucleotide biosynthesis, UMP => UDP/UTP,CDP/CTP (M00052)
  Deoxyribonucleotide biosynthesis, ADP/GDP/CDP/UDP => dATP/dGTP/dCTP/dUTP (M00053)
  Pyrimidine deoxyribonucleotide biosynthesis, UDP => dTTP (M00938)
